Protoporphyrin-IX biosynthesis in Paractinoplanes atraurantiacus

Class: Porphyrin-containing compound metabolism. Proteins placed by automatic annotation (unreviewed entries).

Sub-pathway: 5-aminolevulinate from L-glutamyl-tRNA(Glu)
Step 1 of 2: glutamyl-tRNA reductase (EC 1.2.1.70). Genes: hemA (SAMN05421748_101451, A0A285F2T7)
  (S)-4-amino-5-oxopentanoate + tRNA(Glu) + NADP(+) = L-glutamyl-tRNA(Glu) + NADPH + H(+) [RHEA:12344]
Step 2 of 2: glutamate-1-semialdehyde 2,1-aminomutase (EC 5.4.3.8). Genes: hemL (SAMN05421748_13246, A0A285K8U0)
  (S)-4-amino-5-oxopentanoate = 5-aminolevulinate [RHEA:14265]

Sub-pathway: coproporphyrinogen-III from 5-aminolevulinate
Step 1 of 4: porphobilinogen synthase (EC 4.2.1.24). Genes: SAMN05421748_101454 (A0A285F246)
  2 5-aminolevulinate = porphobilinogen + 2 H2O + H(+) [RHEA:24064]
Step 4 of 4: uroporphyrinogen decarboxylase (EC 4.1.1.37). Genes: hemE (SAMN05421748_11030, A0A285IRC2)
  uroporphyrinogen III + 4 H(+) = coproporphyrinogen III + 4 CO2 [RHEA:19865]
